One subsystem of KBase model GCF_000223905.1, a genome-scale metabolic model of Haloarcula hispanica ATCC 33960: 14 reactions and 19 genes.
The model file names no subsystems; reactions are grouped by the subsystem or pathway that their identifiers have in BiGG, VMH, KEGG or MetaCyc, so a group may be only a fragment of its pathway.

- H2O + NAD + 4-Oxobutanoate -> NADH + Succinate + 2 H+ in the cytosol. Succinate-semialdehyde:NAD+ oxidoreductase (EC 1.2.1.16, 1.2.1.24), encoded by HAH_RS16655. KEGG R00713.
- H2O + O2 + L-Aspartate -> NH3 + H2O2 + Oxaloacetate in the cytosol. L-Aspartic acid:oxygen oxidoreductase (deaminating) (EC 1.4.3.16, 1.4.3.2), encoded by HAH_RS03095. KEGG R00357.
- 2-Oxoglutarate + L-Aspartate <-> L-Glutamate + Oxaloacetate in the cytosol. L-Aspartate:2-oxoglutarate aminotransferase (EC 2.6.1.1), encoded by HAH_RS16610 and HAH_RS08960 and HAH_RS09780 and HAH_RS03480. KEGG R00355.
- L-Glutamine + D-fructose-6-phosphate <-> L-Glutamate + D-Glucosamine phosphate in the cytosol. L-glutamine:D-fructose-6-phosphate isomerase (deaminating) (EC 2.6.1.16), encoded by glmS. KEGG R00768.
- H2O + NAD + L-Glutamate <-> NADH + NH3 + 2-Oxoglutarate + H+ in the cytosol. L-Glutamate:NAD+ oxidoreductase (deaminating) (EC 1.4.1.2, 1.4.1.3, 1.4.1.4), encoded by HAH_RS06920 and gdhB and gdhB and HAH_RS17460. KEGG R00243.
- H2O + NADP + L-Glutamate <-> NADPH + NH3 + 2-Oxoglutarate + H+ in the cytosol. L-Glutamate:NADP+ oxidoreductase (deaminating) (EC 1.4.1.3, 1.4.1.4), encoded by HAH_RS06920 and gdhB and gdhB and HAH_RS17460. KEGG R00248.
- NADP + 2 L-Glutamate <-> NADPH + 2-Oxoglutarate + L-Glutamine + H+ in the cytosol. L-Glutamate:NADP+ oxidoreductase (transaminating) (EC 1.4.1.13), encoded by gltB. KEGG R00114.
- H2O + ATP + L-Aspartate + L-Glutamine -> PPi + AMP + L-Glutamate + 2 H+ + L-Asparagine in the cytosol. L-aspartate:L-glutamine amido-ligase (AMP-forming) (EC 6.3.5.4), encoded by HAH_RS09435 and asnB. KEGG R00578.
- ATP + NH3 + L-Glutamate -> ADP + Phosphate + L-Glutamine + H+ in the cytosol. L-Glutamate:ammonia ligase (ADP-forming) (EC 6.3.1.2), encoded by glnA2 and glnA. KEGG R00253.
- H2O + L-Asparagine -> NH3 + L-Aspartate in the cytosol. L-Asparagine amidohydrolase (EC 3.5.1.1, 3.5.1.38), encoded by HAH_RS03150. KEGG R00485.
- ATP + L-Aspartate + Citrulline <-> PPi + AMP + 2 H+ + L-Argininosuccinate in the cytosol. L-Citrulline:L-aspartate ligase (AMP-forming) (EC 6.3.4.5), encoded by HAH_RS15030. KEGG R01954.
- L-Argininosuccinate <-> L-Arginine + Fumarate in the cytosol. 2-(Nomega-L-arginino)succinate arginine-lyase (fumarate-forming) (EC 4.3.2.1), encoded by argH. KEGG R01086.
- L-Alanine + Glyoxalate <-> Pyruvate + Glycine in the cytosol. L-Alanine:glyoxylate aminotransferase (EC 2.6.1.44), encoded by HAH_RS12140. KEGG R00369.
- NADH + NH3 + Pyruvate + H+ -> H2O + NAD + L-Alanine in the cytosol. L-Alanine:NAD+ oxidoreductase (deaminating) (EC 1.4.1.1), no gene assigned. KEGG R00396.

Genes: HAH_RS03095, HAH_RS09435, asnB, argH, HAH_RS12140, glmS, HAH_RS06920, gdhB, HAH_RS17460, HAH_RS16655, glnA2, glnA, HAH_RS16610, HAH_RS08960, HAH_RS09780, HAH_RS03480, HAH_RS15030, gltB, HAH_RS03150

Subsystem: Alanine, aspartate and glutamate metabolism